Gut microbiome atlas model msp_0737: Alanine, aspartate and glutamate metabolism
Organism: unclassified Clostridiales Family XIII. Incertae Sedis (metagenomic species pangenome msp_0737)
16 reactions.
The model file names no subsystems; reactions are grouped by the subsystem or pathway that their identifiers have in BiGG, VMH, KEGG or MetaCyc, so a group may be only a fragment of its pathway.

1. 2-Oxoglutaramate amidohydrolase (rxn00200), EC 3.5.1.3
   H2O + 2-Oxoglutaramate -> NH3 + 2-Oxoglutarate  (cytosol)

2. L-Glutamate:NADP+ oxidoreductase (transaminating) (rxn00085), EC 1.4.1.13
   NADPH + 2-Oxoglutarate + L-Glutamine + H+ -> NADP + 2 L-Glutamate  (cytosol)

3. L-Glutamate:ammonia ligase (ADP-forming) (rxn00187), EC 6.3.1.2
   ATP + NH3 + L-Glutamate -> ADP + Phosphate + L-Glutamine + H+  (cytosol)

4. L-Glutamine amidohydrolase (rxn00189), EC 3.5.1.2, 3.5.1.38, 6.3.5.5
   H2O + L-Glutamine -> NH3 + L-Glutamate  (cytosol)

5. L-Aspartate:2-oxoglutarate aminotransferase (rxn00260), EC 2.6.1.1
   2-Oxoglutarate + L-Aspartate <-> L-Glutamate + Oxaloacetate  (cytosol)

6. 4-Aminobutanoate:2-oxoglutarate aminotransferase (rxn01204), EC 2.6.1.19
   2-Oxoglutarate + GABA <-> L-Glutamate + 4-Oxobutanoate  (cytosol)

7. Succinate-semialdehyde:NAD+ oxidoreductase (rxn00508), EC 1.2.1.16, 1.2.1.24
   H2O + NAD + 4-Oxobutanoate -> NADH + Succinate + 2 H+  (cytosol)

8. Succinate-semialdehyde:NADP+ oxidoreductase (rxn00509), EC 1.2.1.16
   H2O + NADP + 4-Oxobutanoate -> NADPH + Succinate + 2 H+  (cytosol)

9. L-Glutamine:D-fructose-6-phosphate aminotransferase (hexose (rxn00555), EC 2.6.1.16
   L-Glutamine + D-fructose-6-phosphate -> L-Glutamate + D-Glucosamine phosphate  (cytosol)

10. L-Glutamate:NADP+ oxidoreductase (deaminating) (rxn00184), EC 1.4.1.3, 1.4.1.4
   NADPH + NH3 + 2-Oxoglutarate + H+ -> H2O + NADP + L-Glutamate  (cytosol)

11. 2-Oxosuccinamate amidohydrolase (rxn00254), EC 3.5.1.3
   H2O + 2-Oxosuccinamate -> NH3 + Oxaloacetate  (cytosol)

12. L-Alanine:NAD+ oxidoreductase (deaminating) (rxn00278), EC 1.4.1.1
   NADH + NH3 + Pyruvate + H+ -> H2O + NAD + L-Alanine  (cytosol)

13. L-Aspartate:ammonia ligase (AMP-forming) (rxn00340), EC 6.3.1.1
   ATP + NH3 + L-Aspartate -> PPi + AMP + L-Asparagine  (cytosol)

14. L-Aspartate racemase (rxn00348), EC 5.1.1.13
   L-Aspartate <-> D-Aspartate  (cytosol)

15. L-Citrulline:L-aspartate ligase (AMP-forming) (rxn01434), EC 6.3.4.5
   ATP + L-Aspartate + Citrulline <-> PPi + AMP + L-Argininosuccinate  (cytosol)

16. N-(L-Argininosuccinate) arginie-lyase (rxn00802), EC 4.3.2.1
   L-Argininosuccinate -> L-Arginine + Fumarate  (cytosol)